One subsystem of EMBL GEMs Cystobacter fuscus DSM 2262, a genome-scale metabolic model of Cystobacter fuscus DSM 2262: 6 reactions and 14 genes.
The model file names no subsystems; reactions are grouped by the subsystem or pathway that their identifiers have in BiGG, VMH, KEGG or MetaCyc, so a group may be only a fragment of its pathway.

1. Alanine racemase, EC 5.1.1.1
   L-Alanine <-> D-Alanine  (cytosol)
   Genes: WP_002626446.1 or WP_002628566.1 or WP_051256769.1

2. L-alanine transaminase, EC 2.6.1.2
   2-Oxoglutarate + L-Alanine <-> L-Glutamate + Pyruvate  (cytosol)
   Genes: WP_002621286.1 or WP_002621819.1 or WP_002628411.1

3. Aspartate transaminase, EC 2.6.1.1
   2-Oxoglutarate + L-Aspartate <-> L-Glutamate + Oxaloacetate  (cytosol)
   Genes: WP_002621819.1 or WP_002622144.1 or WP_002625998.1 or WP_002628411.1 or WP_002630665.1 or WP_043434361.1

4. Aspartate semialdehyde dehydrogenase  irreversible, EC 1.2.1.11
   4-Phospho-L-aspartate + H+ + Nicotinamide adenine dinucleotide phosphate - reduced -> L-Aspartate 4-semialdehyde + Nicotinamide adenine dinucleotide phosphate + Phosphate  (cytosol)
   Genes: WP_002627273.1

5. L-asparaginase, EC 3.5.1.38
   L-Asparagine + H2O -> L-Aspartate + Ammonium  (cytosol)
   Genes: WP_002629379.1

6. Asparagine synthase (glutamine-hydrolysing), EC 6.3.5.4
   L-Aspartate + ATP + L-Glutamine + H2O -> AMP + L-Asparagine + L-Glutamate + H+ + Diphosphate  (cytosol)
   Genes: WP_002628148.1 or WP_043434032.1

Genes: WP_002626446.1, WP_002628566.1, WP_051256769.1, WP_002621286.1, WP_002621819.1, WP_002628411.1, WP_002627273.1, WP_002629379.1, WP_002628148.1, WP_043434032.1, WP_002622144.1, WP_002625998.1, WP_002630665.1, WP_043434361.1

Subsystem: Alanine and Aspartate Metabolism